Organism: Corynebacterium marinum DSM 44953. Proteins placed by automatic annotation (unreviewed entries).

Member: aconitate hydratase (EC 4.2.1.3); 2-methylisocitrate dehydratase (EC 4.2.1.99). Genes: acn (B840_06435, A0A0B6TFZ8)
  citrate = D-threo-isocitrate [RHEA:10336]
  (2S,3R)-3-hydroxybutane-1,2,3-tricarboxylate = 2-methyl-cis-aconitate + H2O [RHEA:17941]
Member: methylisocitrate lyase (EC 4.1.3.30). Genes: prpB2 (B840_02525, A0A0B6TJL4)
  (2S,3R)-3-hydroxybutane-1,2,3-tricarboxylate = pyruvate + succinate [RHEA:16809]
Member: 2-methylisocitrate dehydratase (EC 4.2.1.99). Genes: leuC (B840_05485, A0A0B6TSY7)
  (2S,3R)-3-hydroxybutane-1,2,3-tricarboxylate = 2-methyl-cis-aconitate + H2O [RHEA:17941]

Pathway: propanoate degradation (organic acid metabolism) in Corynebacterium marinum DSM 44953.
